Glutathione redox reactions II

Organism: Ananas comosus
Source: Plant Reactome R-ACO-1119298

Inferred computationally, by protein orthology, from the curated rice pathway; names of forms and residue numbers follow that pathway's proteins.

Part of: Cofactor biosyntheses

Steps:

Step 1. Glutathione-disulfide reductase
Inputs: GSSG + NADPH + H+
Outputs: 2 GSH + NADP+
Compartment: cytosol
Enzyme or catalyst: Glutathione-disulfide reductase., glutathione-disulfide reductase (NADPH) activity (EC 1.8.1.7)
Where:
  GSSG = glutathione disulfide(2-)
  GSH = glutathionate(1-)
  Glutathione-disulfide reductase. = any of LOC109727484, LOC109715444
Follows, from another pathway: glutathione peroxidase (in Glutathione redox reactions I)
Leads on, in another pathway, to: glutathione peroxidase (in Glutathione redox reactions I)

Members (2): LOC109715444, LOC109727484